DTDP-L-rhamnose biosynthesis in Roseateles aquatilis

Class: Carbohydrate biosynthesis. Proteins placed by automatic annotation (unreviewed entries).

Member: dTDP-4-dehydrorhamnose 3,5-epimerase (EC 5.1.3.13). Genes: rfbC (CDN99_03715, A0A246JN20)
  dTDP-4-dehydro-6-deoxy-alpha-D-glucose = dTDP-4-dehydro-beta-L-rhamnose [RHEA:16969]
Member: dTDP-4-dehydrorhamnose reductase (EC 1.1.1.133). Genes: CDN99_03705 (A0A246JLR2)
  dTDP-beta-L-rhamnose + NADP(+) = dTDP-4-dehydro-beta-L-rhamnose + NADPH + H(+) [RHEA:21796]
